Target: Svop
Organism: Mus musculus (translated from human by orthology)
Identifier: Q8BFT9
Protein name: Synaptic vesicle 2-related protein

Regulation collected from pathway and interaction resources:
1. Binding partners, no direction known: Fxyd6 [HuRI, IntAct; PMID 32296183]